UMP biosynthesis via salvage pathway in Simiaoa sunii

Class: Pyrimidine metabolism. Proteins placed by automatic annotation (unreviewed entries).

Sub-pathway: UMP from uracil
Step 1 of 1: uracil phosphoribosyltransferase (EC 2.4.2.9). Genes: upp (H9Q77_01750, A0A7G9FWI6)
  UMP + diphosphate = 5-phospho-alpha-D-ribose 1-diphosphate + uracil [RHEA:13017]
